Hydrogen sulfide biosynthesis in Skermanella aerolata

Class: Sulfur metabolism. Proteins placed by automatic annotation (unreviewed entries).

Sub-pathway: sulfite from sulfate
Step 1 of 3: sulfate adenylyltransferase (EC 2.7.7.4); adenylyl-sulfate kinase (EC 2.7.1.25). Genes: nodQ (SAE02_45180, A0A512DVU8)
  sulfate + ATP + H(+) = adenosine 5'-phosphosulfate + diphosphate [RHEA:18133]
  adenosine 5'-phosphosulfate + ATP = 3'-phosphoadenylyl sulfate + ADP + H(+) [RHEA:24152]

Sub-pathway: hydrogen sulfide from sulfite (NADPH route)
Step 1 of 1: assimilatory sulfite reductase (NADPH) (EC 1.8.1.2). Genes: cysI (SAE02_59210, A0A512DZ59), cysJ_1 (SAE02_59200, A0A512DZA8)
  hydrogen sulfide + 3 NADP(+) + 3 H2O = sulfite + 3 NADPH + 4 H(+) [RHEA:13801]
